Organism: Botryotinia narcissicola. Proteins placed by automatic annotation (unreviewed entries).

Sub-pathway: protein N(6)-(lipoyl)lysine from octanoyl-[acyl-carrier-protein]
Step 2 of 2: lipoyl synthase (EC 2.8.1.8). Genes: BOTNAR_0048g00200 (A0A4Z1J695)
  [[Fe-S] cluster scaffold protein carrying a second [4Fe-4S](2+) cluster] + N(6)-octanoyl-L-lysyl-[protein] + 2 oxidized [2Fe-2S]-[ferredoxin] + 2 S-adenosyl-L-methionine + 4 H(+) = [[Fe-S] cluster scaffold protein] + N(6)-[(R)-dihydrolipoyl]-L-lysyl-[protein] + 4 Fe(3+) + 2 hydrogen sulfide + 2 5'-deoxyadenosine + 2 L-methionine + 2 reduced [2Fe-2S]-[ferredoxin] [RHEA:16585]

Pathway: protein lipoylation via endogenous pathway (protein modification) in Botryotinia narcissicola.
